Glyoxylate and dicarboxylate metabolism - Lysobacter capsici
KEGG pathway lcp00630
Organism: Lysobacter capsici (Prokaryotes > Bacteria > other Gammaproteobacteria > Lysobacter)
Derived from the reference map by orthology, which does not show that the pathway is active here.
Class: Metabolism > Carbohydrate metabolism

[Glyoxylate cycle (module M00012, complete in this genome)]
(1) Acetyl-CoA + Oxaloacetate <=> Citrate. Citrate + CoA <=> Acetyl-CoA + H2O + Oxaloacetate (R00351, EC 2.3.3.1, 2.3.3.5). Catalysed by citrate synthase: gltA (LC55x_1030); 2-methylcitrate synthase: LC55x_3892.
(2) Citrate <=> cis-Aconitate. Citrate <=> cis-Aconitate + H2O (R01325, EC 4.2.1.3). Catalysed by aconitate hydratase: acnA (LC55x_2504); aconitate hydratase 2 / 2-methylisocitrate dehydratase: acnB (LC55x_2513).
(3) cis-Aconitate <=> Isocitrate. Isocitrate <=> cis-Aconitate + H2O (R01900, EC 4.2.1.3). Catalysed by aconitate hydratase: acnA; aconitate hydratase 2 / 2-methylisocitrate dehydratase: acnB.
(4) Isocitrate => Glyoxylate. Isocitrate <=> Succinate + Glyoxylate (R00479, EC 4.1.3.1). Catalysed by isocitrate/methylisocitrate lyase: aceA (LC55x_0376).
(5) Acetyl-CoA + Glyoxylate <=> (S)-Malate. (S)-Malate + CoA <=> Acetyl-CoA + H2O + Glyoxylate (R00472, EC 2.3.3.9). Catalysed by malate synthase: aceB (LC55x_0375).
(6) (S)-Malate <=> Oxaloacetate. (S)-Malate + NAD+ <=> Oxaloacetate + NADH + H+ (R00342, EC 1.1.1.37). Catalysed by malate dehydrogenase: mdh (LC55x_3906).

[Further reactions]
* Acetyl-CoA => Acetoacetyl-CoA. 2 Acetyl-CoA <=> CoA + Acetoacetyl-CoA (R00238, EC 2.3.1.9). Catalysed by acetyl-CoA C-acetyltransferase: LC55x_0309, LC55x_3194.
* Acetoacetyl-CoA => (R)-3-Hydroxybutanoyl-CoA. (R)-3-Hydroxybutanoyl-CoA + NADP+ <=> Acetoacetyl-CoA + NADPH + H+ (R01977, EC 1.1.1.36). Catalysed by acetoacetyl-CoA reductase: phbB (LC55x_0595), phbB (LC55x_3335), phbB (LC55x_3338).
* 2-Phosphoglycolate => Glycolate. 2-Phosphoglycolate + H2O <=> Glycolate + Orthophosphate (R01334, EC 3.1.3.18). Catalysed by phosphoglycolate phosphatase: LC55x_1088.
* Glycolate + Oxygen <=> Glyoxylate + Hydrogen peroxide (R00475, EC 1.1.3.15). Catalysed by glycolate dehydrogenase iron-sulfur subunit: LC55x_4400.
* Hydrogen peroxide => Oxygen. 2 Hydrogen peroxide <=> Oxygen + 2 H2O (R00009, EC 1.11.1.6). Catalysed by catalase: LC55x_0134, katB (LC55x_4341), LC55x_5598.
* Glycine => L-Serine. 5,10-Methylenetetrahydrofolate + Glycine + H2O <=> Tetrahydrofolate + L-Serine (R00945, EC 2.1.2.1). Catalysed by glycine hydroxymethyltransferase: LC55x_4303.
* Hydroxypyruvate => D-Glycerate. D-Glycerate + NAD+ <=> Hydroxypyruvate + NADH + H+ (R01388, EC 1.1.1.81). Catalysed by glyoxylate/hydroxypyruvate/2-ketogluconate reductase: gyaR (LC55x_3036).
* Hydroxypyruvate => D-Glycerate. D-Glycerate + NADP+ <=> Hydroxypyruvate + NADPH + H+ (R01392, EC 1.1.1.79, 1.1.1.81). Catalysed by glyoxylate/hydroxypyruvate/2-ketogluconate reductase: gyaR.
* D-Glycerate => 3-Phospho-D-glycerate. ATP + D-Glycerate <=> ADP + 3-Phospho-D-glycerate (R01514, EC 2.7.1.31). Catalysed by D-glycerate 3-kinase: LC55x_1283.
* Glycine => Ammonia. Glycine + Tetrahydrofolate + NAD+ <=> 5,10-Methylenetetrahydrofolate + Ammonia + CO2 + NADH + H+ (R01221, EC 1.4.1.27). Catalysed by glycine cleavage system P protein (glycine dehydrogenase): gcvP (LC55x_3614); dihydrolipoyl dehydrogenase: lpdA (LC55x_0771), lpdA (LC55x_2871); glycine cleavage system T protein (aminomethyltransferase): gcvT (LC55x_1190); glycine cleavage system H protein: gcvH (LC55x_1193).
* Glycolate <=> Glyoxylate. Glycolate + NADP+ <=> Glyoxylate + NADPH + H+ (R00465, EC 1.1.1.79). Catalysed by glyoxylate/hydroxypyruvate/2-ketogluconate reductase: gyaR.
* Glycolate => Glyoxylate. Glycolate + Acceptor <=> Glyoxylate + Reduced acceptor (R00476, EC 1.1.99.14). Catalysed by glycolate dehydrogenase iron-sulfur subunit: LC55x_4400.
* L-Glutamate => L-Glutamine. ATP + L-Glutamate + Ammonia <=> ADP + Orthophosphate + L-Glutamine (R00253, EC 6.3.1.2). Catalysed by glutamine synthetase: glnA (LC55x_0205).
* Hydroxypyruvate <=> 2-Hydroxy-3-oxopropanoate (R01394, EC 5.3.1.22). Catalysed by hydroxypyruvate isomerase: LC55x_4888.
* Acetate => Acetyl-CoA. ATP + Acetate + CoA <=> AMP + Diphosphate + Acetyl-CoA (R00235, EC 6.2.1.1). Catalysed by acetyl-CoA synthetase: acs (LC55x_5156).
* 4-Hydroxy-2-oxoglutarate <=> Pyruvate + Glyoxylate (R00470, EC 4.1.3.42). Catalysed by 2-dehydro-3-deoxyphosphogluconate aldolase / (4S)-4-hydroxy-2-oxoglutarate aldolase: eda (LC55x_0156).
* N-Formylderivatives => Formate. N-Formyl-L-glutamate + H2O <=> Formate + L-Glutamate (R00525, EC 3.5.1.68). Catalysed by N-formylglutamate deformylase: hutG (LC55x_3713).

[Compounds on the reference map, across all species]
Oxygen; CO2; Ammonia; Pyruvate; Acetyl-CoA; L-Glutamate; 2-Oxoglutarate; Hydrogen peroxide; Acetate; Oxaloacetate; Glycine; Succinate; Glyoxylate; L-Aspartate; Formate; L-Glutamine; L-Serine; Succinyl-CoA; Propanoyl-CoA; Glycerone phosphate; Butanoyl-CoA; (S)-Malate; Citrate; Glycolate; Hydroxypyruvate; 3-Phospho-D-glycerate; Oxalate; D-Glycerate; Glycolaldehyde; Isocitrate; Oxalyl-CoA; Acetoacetyl-CoA; cis-Aconitate; meso-Tartaric acid; 2-Phospho-D-glycerate; (S)-Methylmalonyl-CoA; Formyl-CoA; Crotonoyl-CoA; Pentanoyl-CoA; (R,R)-Tartaric acid; Dihydroxyfumarate; 2-Phosphoglycolate; 4-Hydroxy-2-oxoglutarate; 2-Hydroxy-3-oxopropanoate; D-Ribulose 1,5-bisphosphate; (R)-Methylmalonyl-CoA; Ethylene glycol; Mesaconate; 3-Ethylmalate; 3-Oxalomalate; 3-Propylmalate; Formyl phosphate; 2-Hydroxy-3-oxoadipate; 2-Hydroxy-3-oxosuccinate; trans-2,3-Epoxysuccinate; (R)-3-Hydroxybutanoyl-CoA; L-threo-3-Methylaspartate; L-Malyl-CoA; Iminoaspartate; L-erythro-3-Methylmalyl-CoA; 2-Methylfumaryl-CoA; N-Formylderivatives; (2S)-Ethylmalonyl-CoA; (2S)-Methylsuccinyl-CoA; D-erythro-3-Hydroxyaspartate; (2R)-Ethylmalonyl-CoA; D-Ribulose 1-phosphate

[Modules complete in this genome]
* Glyoxylate cycle (M00012)
* Glycine cleavage system (M00621)

[Related pathways]
* Glycolysis / Gluconeogenesis; Citrate cycle (TCA cycle); Pentose phosphate pathway; Ascorbate and aldarate metabolism; Fatty acid degradation; Purine metabolism; Alanine, aspartate and glutamate metabolism; Glycine, serine and threonine metabolism; Cysteine and methionine metabolism; Pyruvate metabolism; Carbon fixation by Calvin cycle; Vitamin B6 metabolism; Nitrogen metabolism
